Organism: Brachybacterium aquaticum. Proteins placed by automatic annotation (unreviewed entries).

Other members. Genes: HNR70_001537 (A0A841AF17)

Pathway: L-ascorbate biosynthesis (cofactor biosynthesis) in Brachybacterium aquaticum.
